A KEGG organism pathway
Organism: Actinokineospora auranticolor (Prokaryotes > Bacteria > Actinomycetota > Actinokineospora)
Genes are placed on KEGG's reference pathway by orthology. The organism may not use every step.
Only part of this genome's gene assignments is listed here.

## Reactions
* Glycerol => sn-Glycerol 3-phosphate. ATP + Glycerol <=> ADP + sn-Glycerol 3-phosphate (R00847, EC 2.7.1.30). Catalysed by glycerol kinase: glpK (V5P93_006604).
* 1,2-Diacyl-sn-glycerol => Phosphatidate. ATP + 1,2-Diacyl-sn-glycerol <=> ADP + Phosphatidate (R02240, EC 2.7.1.107). Catalysed by diacylglycerol kinase (ATP): V5P93_002901.
* Glycerone => Glycerone phosphate. Phosphoenolpyruvate + Glycerone <=> Pyruvate + Glycerone phosphate (R01012, EC 2.7.1.121). Catalysed by phosphoenolpyruvate---glycerone phosphotransferase subunit DhaK: dhaK (V5P93_006139); phosphoenolpyruvate---glycerone phosphotransferase subunit DhaL: dhaL (V5P93_006138); phosphoenolpyruvate---glycerone phosphotransferase subunit DhaM: dhaM (V5P93_006137).
* D-Glyceraldehyde <=> D-Glycerate. D-Glyceraldehyde + NAD+ + H2O <=> D-Glycerate + NADH + H+ (R01752, EC 1.2.1.3). Catalysed by aldehyde dehydrogenase (NAD+): V5P93_001394.

The pathway described above: Glycerolipid metabolism - Actinokineospora auranticolor
KEGG pathway aaur00561
Class: Metabolism > Lipid metabolism
